Pyridoxine 5'-phosphate biosynthesis in Pararhizobium polonicum

Class: Cofactor biosynthesis. Proteins placed by automatic annotation (unreviewed entries).

Sub-pathway: pyridoxine 5'-phosphate from D-erythrose 4-phosphate
Step 4 of 5: 4-hydroxythreonine-4-phosphate dehydrogenase (EC 1.1.1.262). Genes: pdxA (ADU59_07260, A0A1C7P4E3)
  4-(phosphooxy)-L-threonine + NAD(+) = 3-amino-2-oxopropyl phosphate + CO2 + NADH [RHEA:32275]
Step 5 of 5: pyridoxine 5'-phosphate synthase (EC 2.6.99.2). Genes: pdxJ (ADU59_19815, A0A1C7NY63)
  3-amino-2-oxopropyl phosphate + 1-deoxy-D-xylulose 5-phosphate = pyridoxine 5'-phosphate + phosphate + 2 H2O + H(+) [RHEA:15265]
